AMP biosynthesis via salvage pathway in Nomascus leucogenys

Class: Purine metabolism. Proteins placed by automatic annotation (unreviewed entries).

Sub-pathway: AMP from adenine
Step 1 of 1: adenine phosphoribosyltransferase (EC 2.4.2.7). Genes: APRT (G1S0B9)
  AMP + diphosphate = 5-phospho-alpha-D-ribose 1-diphosphate + adenine [RHEA:16609]

Sub-pathway: AMP from adenosine
Step 1 of 1: adenosine kinase (EC 2.7.1.20). Genes: ADK (A0A2I3G6Z2)
  adenosine + ATP = AMP + ADP + H(+) [RHEA:20824]
